Glycine biosynthesis in Pediococcus acidilactici DSM 20284

Class: Amino-acid biosynthesis. Proteins placed by automatic annotation (unreviewed entries).

Sub-pathway: glycine from L-serine
Step 1 of 1: glycine hydroxymethyltransferase (EC 2.1.2.1). Genes: glyA (HMPREF0623_0770, E0NF40)
  (6R)-5,10-methylene-5,6,7,8-tetrahydrofolate + glycine + H2O = (6S)-5,6,7,8-tetrahydrofolate + L-serine [RHEA:15481]
